# Protein homeostasis > proteolysis > serine-type peptidase activities > chloroplast Clp-type protease complex

Organism: Chenopodium quinoa
Source: MapMan bin assignment (MapMan store resource 546)

Protein homeostasis > proteolysis > serine-type peptidase activities > chloroplast Clp-type protease complex > proteolytic core component ClpP1/3-6 (10):
aur62000392-ra aur62006748-ra aur62007412-ra aur62011340-ra aur62016720-ra aur62023207-ra aur62023253-ra aur62027320-ra aur62032494-ra yp_009380155.1

Protein homeostasis > proteolysis > serine-type peptidase activities > chloroplast Clp-type protease complex > non-proteolytic core component ClpR (6):
- aur62000765-ra
- aur62005204-ra
- aur62007162-ra
- aur62018844-ra
- aur62034086-ra
- aur62042997-ra

Protein homeostasis > proteolysis > serine-type peptidase activities > chloroplast Clp-type protease complex > plant-specific stabilizing component ClpT (5):
aur62035047-ra, aur62043457-ra, aur62010525-ra, aur62016099-ra, aur62017370-ra

Protein homeostasis > proteolysis > serine-type peptidase activities > chloroplast Clp-type protease complex > chaperone component ClpC (5):
- aur62009519-ra
- aur62009520-ra
- aur62011204-ra
- aur62013283-ra
- aur62034768-ra

Protein homeostasis > proteolysis > serine-type peptidase activities > chloroplast Clp-type protease complex > adaptor component ClpS (2):
- aur62002909-ra
- aur62035268-ra

Protein homeostasis > proteolysis > serine-type peptidase activities > chloroplast Clp-type protease complex > adaptor component ClpF (2):
aur62038089-ra, aur62043182-ra

Identifier: 19.4.2.9
Parent bin: Protein homeostasis > proteolysis > serine-type peptidase activities
Child terms with annotated genes: Protein homeostasis > proteolysis > serine-type peptidase activities > chloroplast Clp-type protease complex > proteolytic core component ClpP1/3-6 (10); Protein homeostasis > proteolysis > serine-type peptidase activities > chloroplast Clp-type protease complex > non-proteolytic core component ClpR (6); Protein homeostasis > proteolysis > serine-type peptidase activities > chloroplast Clp-type protease complex > plant-specific stabilizing component ClpT (5); Protein homeostasis > proteolysis > serine-type peptidase activities > chloroplast Clp-type protease complex > chaperone component ClpC (5); Protein homeostasis > proteolysis > serine-type peptidase activities > chloroplast Clp-type protease complex > adaptor component ClpS (2); Protein homeostasis > proteolysis > serine-type peptidase activities > chloroplast Clp-type protease complex > adaptor component ClpF (2)
